Glycolysis in Meira miltonrushii

Class: Carbohydrate degradation. Proteins placed by automatic annotation (unreviewed entries).

Sub-pathway: D-glyceraldehyde 3-phosphate and glycerone phosphate from D-glucose
Step 1 of 4: hexokinase (EC 2.7.1.1). Genes: FA14DRAFT_138837 (A0A316V3N2)
  a D-hexose + ATP = a D-hexose 6-phosphate + ADP + H(+) [RHEA:22740]
  D-fructose + ATP = D-fructose 6-phosphate + ADP + H(+) [RHEA:16125]
Step 2 of 4: glucose-6-phosphate isomerase (EC 5.3.1.9). Genes: pgi (FA14DRAFT_14605, A0A316VIL3)
  alpha-D-glucose 6-phosphate = beta-D-fructose 6-phosphate [RHEA:11816]
Step 3 of 4: 6-phosphofructokinase (EC 2.7.1.11). Genes: FA14DRAFT_169238 (A0A316V684)
  beta-D-fructose 6-phosphate + ATP = beta-D-fructose 1,6-bisphosphate + ADP + H(+) [RHEA:16109]
Step 4 of 4: fructose-bisphosphate aldolase (EC 4.1.2.13). Genes: FA14DRAFT_162047 (A0A316V5G5), FA14DRAFT_41320 (A0A316VCQ9)
  beta-D-fructose 1,6-bisphosphate = D-glyceraldehyde 3-phosphate + dihydroxyacetone phosphate [RHEA:14729]

Sub-pathway: D-glyceraldehyde 3-phosphate from glycerone phosphate
Step 1 of 1: triose-phosphate isomerase (EC 5.3.1.1). Genes: FA14DRAFT_21705 (A0A316VKA7), FA14DRAFT_129278 (A0A316VLM2)
  D-glyceraldehyde 3-phosphate = dihydroxyacetone phosphate [RHEA:18585]

Sub-pathway: pyruvate from D-glyceraldehyde 3-phosphate
Step 1 of 5: glyceraldehyde-3-phosphate dehydrogenase (phosphorylating) (EC 1.2.1.12); glyceraldehyde-3-phosphate dehydrogenase (NAD(P)(+)) (phosphorylating) (EC 1.2.1.59). Genes: FA14DRAFT_159340 (A0A316VM45)
  D-glyceraldehyde 3-phosphate + phosphate + NAD(+) = (2R)-3-phospho-glyceroyl phosphate + NADH + H(+) [RHEA:10300]
Step 3 of 5: phosphoglycerate mutase (2,3-diphosphoglycerate-dependent) (EC 5.4.2.11); phosphoglycerate mutase (2,3-diphosphoglycerate-independent) (EC 5.4.2.12). Genes: FA14DRAFT_166697 (A0A316VM94)
  (2R)-2-phosphoglycerate = (2R)-3-phosphoglycerate [RHEA:15901]
Step 4 of 5: phosphopyruvate hydratase (EC 4.2.1.11). Genes: FA14DRAFT_162406 (A0A316V590), FA14DRAFT_116560 (A0A316VGR4)
  (2R)-2-phosphoglycerate = phosphoenolpyruvate + H2O [RHEA:10164]
Step 5 of 5: pyruvate kinase (EC 2.7.1.40). Genes: FA14DRAFT_35517 (A0A316VFW6)
  pyruvate + ATP = phosphoenolpyruvate + ADP + H(+) [RHEA:18157]

Not placed at a step:
Other members. Genes: FA14DRAFT_74889 (A0A316VAH1)
